One subsystem of EMBL GEMs Brachymonas denitrificans DSM 15123, a genome-scale metabolic model of Brachymonas denitrificans DSM 15123: 24 reactions and 30 genes.
The model file names no subsystems; reactions are grouped by the subsystem or pathway that their identifiers have in BiGG, VMH, KEGG or MetaCyc, so a group may be only a fragment of its pathway.

1. Calcium transport via ABC system, EC 3.6.3.8
   ATP [cytosol] + H2O [cytosol] + Calcium [extracellular space] -> ADP [cytosol] + Calcium [cytosol] + H+ [cytosol] + Phosphate [cytosol]
   Genes: WP_091812747.1

2. Cytochrome oxidase bd (ubiquinol-8: 2 protons)
   2 H+ [cytosol] + 0.5 O2 [cytosol] + Ubiquinol-8 [cytosol] -> H2O [cytosol] + Ubiquinone-8 [cytosol] + 2 H+ [extracellular space]
   Genes: WP_091818109.1 and WP_091818111.1

3. Cytochrome oxidase bd (ubiquinol-8: 2 protons) (periplasm)
   2 H+ [cytosol] + 0.5 O2 [cytosol] + Ubiquinol-8 [cytosol] -> H2O [cytosol] + Ubiquinone-8 [cytosol] + 2 H+ [periplasm]
   Genes: WP_091818109.1 and WP_091818111.1

4. Dimethyl sulfoxide reductase (Demethylmenaquinol 8)
   2-Demethylmenaquinol 8 [cytosol] + Dimethyl sulfoxide [extracellular space] -> 2-Demethylmenaquinone 8 [cytosol] + Dimethyl sulfide [extracellular space] + H2O [extracellular space]

5. Glucose dehydrogenase (ubiquinone-8 as acceptor) (periplasm)
   Ubiquinone-8 [cytosol] + D-Glucose [periplasm] + H2O [periplasm] -> Ubiquinol-8 [cytosol] + D-Gluconate [periplasm] + H+ [periplasm]
   Genes: WP_091812623.1

6. L-Lactate dehydrogenase (ubiquinone), EC 1.1.2.3
   L-Lactate + Ubiquinone-8 -> Pyruvate + Ubiquinol-8  (cytosol)
   Genes: WP_091814147.1

7. NADPH Quinone Reductase (Ubiquinone-8)
   H+ + NADPH + Ubiquinone-8 -> NADP+ + Ubiquinol-8  (cytosol)
   Genes: WP_091813188.1

8. NAD transhydrogenase, EC 1.6.1.3
   NAD+ + NADPH -> NADH + NADP+  (cytosol)
   Genes: WP_091814105.1 and WP_091814110.1

9. Nitrate reductase (Ubiquinol-8)
   2 H+ [cytosol] + Nitrate [cytosol] + Ubiquinol-8 [cytosol] -> H2O [cytosol] + Nitrite [cytosol] + Ubiquinone-8 [cytosol] + 2 H+ [extracellular space]
   Genes: WP_091812867.1 and WP_091812869.1 and WP_091812871.1 and WP_091812873.1

10. Nitrate reductase (Ubiquinol-8) (periplasm)
   2 H+ [cytosol] + Nitrate [cytosol] + Ubiquinol-8 [cytosol] -> H2O [cytosol] + Nitrite [cytosol] + Ubiquinone-8 [cytosol] + 2 H+ [periplasm]
   Genes: WP_091812867.1 and WP_091812869.1 and WP_091812871.1 and WP_091812873.1

11. QRr
   H+ + NADPH + Ubiquinone -> NADP+ + Ubiquinol  (cytosol)
   Genes: WP_091814001.1

12. Succinate dehyrdogenase
   FADH2 + Ubiquinone-8 -> FAD + Ubiquinol-8  (cytosol)
   Genes: WP_091813777.1 and WP_091813779.1 and WP_091813781.1 and WP_091813783.1

13. Succinate dehydrogenase (irreversible)
   Ubiquinone-8 + Succinate -> Fumarate + Ubiquinol-8  (cytosol)
   Genes: WP_091813777.1 and WP_091813779.1 and WP_091813781.1 and WP_091813783.1

14. NAD(P) transhydrogenase, EC 1.6.1.1
   NADH [cytosol] + NADP+ [cytosol] + 2 H+ [extracellular space] -> 2 H+ [cytosol] + NAD+ [cytosol] + NADPH [cytosol]
   Genes: WP_091814105.1 and WP_091814110.1

15. NAD(P) transhydrogenase (periplasm), EC 1.6.1.1
   NADH [cytosol] + NADP+ [cytosol] + 2 H+ [periplasm] -> 2 H+ [cytosol] + NAD+ [cytosol] + NADPH [cytosol]
   Genes: WP_091814105.1 and WP_091814110.1

16. Thioredoxin reductase (NADPH), EC 1.8.1.9
   H+ + NADPH + Oxidized thioredoxin -> NADP+ + Reduced thioredoxin  (cytosol)
   Genes: WP_091812902.1 or WP_091814285.1 or WP_091814367.1 or WP_091815265.1 or (WP_091812902.1 and WP_091814285.1) or (WP_091814285.1 and WP_091815766.1)

17. CYO1b
   0.5 O2 + 2 Ferrocytochrome c C42H53FeN8O6S2 -> H2O + 2 Ferricytochrome c  (cytosol)
   Genes: WP_091816008.1 and WP_091816010.1 and WP_091816013.1 and WP_091816015.1

18. CYO1 KT
   2 H+ [cytosol] + Ubiquinol-8 [cytosol] + 2 Ferricytochrome c [cytosol] -> Ubiquinone-8 [cytosol] + 2 H+ [periplasm] + 2 Ferrocytochrome c C42H53FeN8O6S2 [cytosol]
   Genes: WP_091816995.1 and WP_091816998.1 and WP_091817001.1

19. Cytochrome oxidase bd (menaquinol-8: 2 protons) (periplasm)
   2 H+ [cytosol] + Menaquinol 8 [cytosol] + 0.5 O2 [cytosol] -> H2O [cytosol] + Menaquinone 8 [cytosol] + 2 H+ [periplasm]
   Genes: WP_091818109.1 and WP_091818111.1

20. L-Lactate dehydrogenase (menaquinone), EC 1.1.2.3
   L-Lactate + Menaquinone 8 -> Menaquinol 8 + Pyruvate  (cytosol)
   Genes: WP_091814147.1

21. Nitrate reductase (Menaquinol-8)
   2 H+ [cytosol] + Menaquinol 8 [cytosol] + Nitrate [cytosol] -> H2O [cytosol] + Menaquinone 8 [cytosol] + Nitrite [cytosol] + 2 H+ [extracellular space]
   Genes: WP_091812867.1 and WP_091812869.1 and WP_091812871.1 and WP_091812873.1

22. NADH dehydrogenase (menaquinone-8 & 0 protons)
   H+ + Menaquinone 8 + NADH -> Menaquinol 8 + NAD+  (cytosol)
   Genes: WP_091815803.1

23. Nitrate reductase (Menaquinol-8) (periplasm)
   2 H+ [cytosol] + Menaquinol 8 [cytosol] + Nitrate [cytosol] -> H2O [cytosol] + Menaquinone 8 [cytosol] + Nitrite [cytosol] + 2 H+ [periplasm]
   Genes: WP_091812867.1 and WP_091812869.1 and WP_091812871.1 and WP_091812873.1

24. NADPH Quinone Reductase (Menaquinone-8)
   H+ + Menaquinone 8 + NADPH -> Menaquinol 8 + NADP+  (cytosol)
   Genes: WP_091815803.1

Genes: WP_091812747.1, WP_091816008.1, WP_091816010.1, WP_091816013.1, WP_091816015.1, WP_091816995.1, WP_091816998.1, WP_091817001.1, WP_091818109.1, WP_091818111.1, WP_091812623.1, WP_091814147.1, WP_091815803.1, WP_091813188.1, WP_091814105.1, WP_091814110.1, WP_091812867.1, WP_091812869.1, WP_091812871.1, WP_091812873.1, WP_091814001.1, WP_091813777.1, WP_091813779.1, WP_091813781.1, WP_091813783.1, WP_091812902.1, WP_091814285.1, WP_091814367.1, WP_091815265.1, WP_091815766.1

Subsystem: Oxidative Phosphorylation